Pathway: Protein export - Mucilaginibacter xinganensis
KEGG pathway muc03060
Organism: Mucilaginibacter xinganensis (Prokaryotes > Bacteria > Bacteroidota > Mucilaginibacter)
Projected from a reference pathway through KEGG orthologs, so not all of it need apply to this organism.
Class: Genetic Information Processing > Folding, sorting and degradation

[Genes]
* MuYL_0192: preprotein translocase subunit SecA [K03070; EC 7.4.2.8]
* MuYL_1732: preprotein translocase subunit SecE [K03073]
* MuYL_4296: preprotein translocase subunit SecY [K03076]
* MuYL_4554: S26 family signal peptidase [K03100; EC 3.4.21.89]
* MuYL_4555: signal peptidase I [K03100; EC 3.4.21.89]
* MuYL_4579: S26 family signal peptidase [K03100; EC 3.4.21.89]
* MuYL_0216: lipoprotein signal peptidase [K03101; EC 3.4.23.36]
* MuYL_3814: signal peptidase II [K03101; EC 3.4.23.36]
* MuYL_0665: signal recognition particle protein [K03106; EC 3.6.5.4]
* MuYL_4548: fused signal recognition particle receptor [K03110]
* MuYL_0750: sec-independent protein translocase protein TatC [K03118]
* MuYL_1848: preprotein translocase subunit YajC [K03210]
* MuYL_1901: YidC/Oxa1 family membrane protein insertase [K03217]
* MuYL_1865: SecD/SecF fusion protein [K12257]
